Galactose metabolism - Planctobacterium marinum
KEGG pathway pmaw00052
Organism: Planctobacterium marinum (Prokaryotes > Bacteria > other Gammaproteobacteria > Planctobacterium)
Projected from a reference pathway through KEGG orthologs, so not all of it need apply to this organism.
Only part of this genome's gene assignments is listed here.
Class: Metabolism > Carbohydrate metabolism

Galactose degradation, Leloir pathway, galactose => alpha-D-glucose-1P (module M00632, partly present):
1) D-Galactose <=> alpha-D-Galactose (R10619, EC 5.1.3.3). Catalysed by aldose 1-epimerase: galM (MACH26_21060).
2) alpha-D-Galactose => alpha-D-Galactose 1-phosphate. Reaction R01092.
3) alpha-D-Galactose 1-phosphate + UDP-glucose <=> UDP-alpha-D-galactose + D-Glucose 1-phosphate. Reaction R00955.
4) UDP-alpha-D-galactose <=> UDP-glucose. UDP-glucose <=> UDP-alpha-D-galactose (R00291, EC 5.1.3.2). Catalysed by UDP-glucose 4-epimerase: galE (MACH26_14630).

Further reactions:
* D-Tagatose 6-phosphate <=> D-Tagatose 1,6-bisphosphate. D-Tagatose 6-phosphate + ATP <=> D-Tagatose 1,6-bisphosphate + ADP (R03236, EC 2.7.1.11). Catalysed by 6-phosphofructokinase 1: pfkA (MACH26_22850).
* D-Tagatose 6-phosphate <=> D-Tagatose 1,6-bisphosphate. CTP + D-Tagatose 6-phosphate <=> CDP + D-Tagatose 1,6-bisphosphate (R03237, EC 2.7.1.11). Catalysed by 6-phosphofructokinase 1: pfkA.
* D-Tagatose 6-phosphate <=> D-Tagatose 1,6-bisphosphate. UTP + D-Tagatose 6-phosphate <=> UDP + D-Tagatose 1,6-bisphosphate (R03238, EC 2.7.1.11). Catalysed by 6-phosphofructokinase 1: pfkA.
* D-Tagatose 6-phosphate <=> D-Tagatose 1,6-bisphosphate. ITP + D-Tagatose 6-phosphate <=> IDP + D-Tagatose 1,6-bisphosphate (R03239, EC 2.7.1.11). Catalysed by 6-phosphofructokinase 1: pfkA.
* alpha-D-Glucose <=> alpha-D-Glucose 6-phosphate. ATP + alpha-D-Glucose <=> ADP + alpha-D-Glucose 6-phosphate (R01786, EC 2.7.1.2). Catalysed by glucokinase: glk (MACH26_14740).
* Sucrose => D-Glucose + D-Fructose. Sucrose + H2O <=> D-Fructose + D-Glucose (R00801, EC 3.2.1.20). Catalysed by alpha-glucosidase: susB (MACH26_22290), aglA (MACH26_33950).
* D-Glucose 1-phosphate <=> UDP-glucose. UTP + D-Glucose 1-phosphate <=> Diphosphate + UDP-glucose (R00289, EC 2.7.7.9). Catalysed by UTP--glucose-1-phosphate uridylyltransferase: MACH26_31680.
* D-Glucose 1-phosphate <=> alpha-D-Glucose 6-phosphate (R00959, EC 5.4.2.2). Catalysed by phosphoglucomutase: pgm (MACH26_23390).
